Pathway: RNA polymerase - Chlamydotis macqueenii (Macqueen's bustard)
KEGG pathway cmac03020
Organism: Chlamydotis macqueenii (Macqueen's bustard) (Eukaryotes > Animals > Birds > other Neoaves)
Projected from a reference pathway through KEGG orthologs, so not all of it need apply to this organism.
Class: Genetic Information Processing > Transcription

Genes
* POLR2B (104473433): DNA-directed RNA polymerase II subunit RPB2 [K03010; EC 2.7.7.6]
* POLR2C (104485281): DNA-directed RNA polymerase II subunit RPB3 [K03011]
* POLR2J (104473570): DNA-directed RNA polymerase II subunit RPB11-a [K03008]
* POLR2D (104475042): DNA-directed RNA polymerase II subunit RPB4 [K03012]
* POLR2G (104481864): DNA-directed RNA polymerase II subunit RPB7 [K03015]
* POLR2M (104484626): protein GRINL1A [K21987]
* POLR3B (104479589): DNA-directed RNA polymerase III subunit RPC2 [K03021; EC 2.7.7.6]
* POLR3A (104486103): DNA-directed RNA polymerase III subunit RPC1 [K03018; EC 2.7.7.6]
* 104481221: LOW QUALITY PROTEIN: DNA-directed RNA polymerases I and III subunit RPAC2-like [K03020]
* POLR1C (104475746): DNA-directed RNA polymerases I and III subunit RPAC1 [K03027]
* POLR3E (104473786): DNA-directed RNA polymerase III subunit RPC5 isoform X1 [K14721]
* POLR3F (104476177): DNA-directed RNA polymerase III subunit RPC6 [K03025]
* POLR3G (104479099): LOW QUALITY PROTEIN: DNA-directed RNA polymerase III subunit RPC7 [K03024]
* POLR3H (104474743): DNA-directed RNA polymerase III subunit RPC8 isoform X1 [K03022]
* CRCP (104487375): DNA-directed RNA polymerase III subunit RPC9 [K25304]
* POLR1B (104473066): DNA-directed RNA polymerase I subunit RPA2 [K03002; EC 2.7.7.6]
* POLR1A (104478356): DNA-directed RNA polymerase I subunit RPA1 [K02999; EC 2.7.7.6]
* POLR1F (104473523): DNA-directed RNA polymerase I subunit RPA43 [K03004]
* POLR1E (104486376): DNA-directed RNA polymerase I subunit RPA49 [K03005]
* POLR2E (104487154): DNA-directed RNA polymerases I, II, and III subunit RPABC1 [K03013]
* POLR2F (104482344): DNA-directed RNA polymerases I, II, and III subunit RPABC2 [K03014]
* POLR2H (104474884): DNA-directed RNA polymerases I, II, and III subunit RPABC3 isoform X1 [K03016]
* POLR2K (104480559): DNA-directed RNA polymerases I, II, and III subunit RPABC4 [K03009]
